Lipopolysaccharide biosynthesis in Shewanella denitrificans OS217

Class: Bacterial outer membrane biogenesis. Proteins placed by automatic annotation (unreviewed entries).

Member: Kdo2-lipid IVA acyltransferase (EC 2.3.1.241). Genes: lpxL (Sden_0708, Q12RC8)
  an alpha-Kdo-(2->4)-alpha-Kdo-(2->6)-lipid IVA + a fatty acyl-[ACP] = an alpha-Kdo-(2->4)-alpha-Kdo-(2->6)-(acyl)-lipid IVA + holo-[ACP] [RHEA:69396]
Member: acyl-Kdo2-lipid IVA acyltransferase (EC 2.3.1.243). Genes: lpxM (Sden_1605, Q12NT7)
  an alpha-Kdo-(2->4)-alpha-Kdo-(2->6)-(acyl)-lipid IVA + a fatty acyl-[ACP] = an alpha-Kdo-(2->4)-alpha-Kdo-(2->6)-lipid A + holo-[ACP] [RHEA:69400]
